Phosphatidylglycerol biosynthesis in Sulfurospirillum diekertiae

Class: Phospholipid metabolism. Proteins placed by automatic annotation (unreviewed entries).

Other members. Genes: Sdiek1_2215 (A0A1Y0HMK7)
